# Carbohydrate metabolism > sucrose metabolism > biosynthesis > cytosolic phosphoglucomutase

Organism: Solanum lycopersicum
Source: MapMan bin assignment (PLAZA 5.0)

Genes assigned to this bin (1):
- LOC101267885 (phosphoglucomutase, cytoplasmic)

Identifier: 3.1.2.5
Parent bin: Carbohydrate metabolism > sucrose metabolism > biosynthesis
